Malonyl-CoA biosynthesis in Triticum urartu

Class: Lipid metabolism. Proteins placed by automatic annotation (unreviewed entries).

Sub-pathway: malonyl-CoA from acetyl-CoA
Step 1 of 1: biotin carboxylase (EC 6.3.4.14); acetyl-CoA carboxylase (EC 6.4.1.2). Genes: LOC125546037 (B2ZGJ9), LOC125529656 (B2ZGK6)
  N(6)-biotinyl-L-lysyl-[protein] + hydrogencarbonate + ATP = N(6)-carboxybiotinyl-L-lysyl-[protein] + ADP + phosphate + H(+) [RHEA:13501]
  hydrogencarbonate + acetyl-CoA + ATP = malonyl-CoA + ADP + phosphate + H(+) [RHEA:11308]
